Riboflavin biosynthesis in Acetobacter ascendens

Class: Cofactor biosynthesis. Proteins placed by automatic annotation (unreviewed entries).

Sub-pathway: 2-hydroxy-3-oxobutyl phosphate from D-ribulose 5-phosphate
Step 1 of 1: 3,4-dihydroxy-2-butanone-4-phosphate synthase (EC 4.1.99.12); GTP cyclohydrolase II (EC 3.5.4.25). Genes: ribA (A4S02_07390, A0A1D8QW96)
  D-ribulose 5-phosphate = (2S)-2-hydroxy-3-oxobutyl phosphate + formate + H(+) [RHEA:18457]
  GTP + 4 H2O = 2,5-diamino-6-hydroxy-4-(5-phosphoribosylamino)-pyrimidine + formate + 2 phosphate + 3 H(+) [RHEA:23704]

Sub-pathway: 5-amino-6-(D-ribitylamino)uracil from GTP
Step 2 of 4: diaminohydroxyphosphoribosylaminopyrimidine deaminase (EC 3.5.4.26); 5-amino-6-(5-phosphoribosylamino)uracil reductase (EC 1.1.1.193). Genes: A4S02_07400 (A0A1D8QZQ8)
  2,5-diamino-6-hydroxy-4-(5-phosphoribosylamino)-pyrimidine + H2O + H(+) = 5-amino-6-(5-phospho-D-ribosylamino)uracil + NH4(+) [RHEA:21868]
  5-amino-6-(5-phospho-D-ribitylamino)uracil + NADP(+) = 5-amino-6-(5-phospho-D-ribosylamino)uracil + NADPH + H(+) [RHEA:17845]

Sub-pathway: riboflavin from 2-hydroxy-3-oxobutyl phosphate and 5-amino-6-(D-ribitylamino)uracil
Step 1 of 2: 6,7-dimethyl-8-ribityllumazine synthase (EC 2.5.1.78). Genes: ribH (A4S02_07385, A0A1D8QWB4)
  (2S)-2-hydroxy-3-oxobutyl phosphate + 5-amino-6-(D-ribitylamino)uracil = 6,7-dimethyl-8-(1-D-ribityl)lumazine + phosphate + 2 H2O + H(+) [RHEA:26152]
